Organism: Thermococcus celer Vu 13 = JCM 8558. Proteins placed by automatic annotation (unreviewed entries).

Sub-pathway: UDP from UMP (UMPK route)
Step 1 of 1: UMP kinase (EC 2.7.4.22). Genes: pyrH (A3L02_04445, A0A218P1S0)
  UMP + ATP = UDP + ADP [RHEA:24400]

Sub-pathway: CTP from UDP
Step 2 of 2: CTP synthase (glutamine hydrolyzing) (EC 6.3.4.2). Genes: pyrG (A3L02_09620, A0A218P4G7)
  UTP + L-glutamine + ATP + H2O = CTP + L-glutamate + ADP + phosphate + 2 H(+) [RHEA:26426]
  L-glutamine + H2O = L-glutamate + NH4(+) [RHEA:15889]
  UTP + NH4(+) + ATP = CTP + ADP + phosphate + 2 H(+) [RHEA:16597]

Pathway: CTP biosynthesis via de novo pathway (pyrimidine metabolism) in Thermococcus celer Vu 13 = JCM 8558.
